superpathway of phospholipid biosynthesis II (plants)

Organism: Linum usitatissimum
Source: FlaxCyc enzyme list, placed on PMN pathways by enzyme name (computationally predicted pathway/genome database)

Identifier: PHOSLIPSYN2-PWY
Synonyms: phosphoglyceride biosynthesis
Pathway class: Phospholipid Biosynthesis
Evidence in the reference record: author statement

Summary (from the reference record of this pathway):
Phospholipids are the major structural components of biological membranes. Some phospholipids (i.e. phosphatidylinositol) also serve as important lipid-signaling molecules. In plants, phospholipids predominate extra-chloroplast membranes including the plasma membrane, mitochondria membrane, endoplasmic reticulum, and microsomal membrane, with phosphatidylcholine and phosphatidylethanolamine being the major constituents. On the other hand, glycolipids predominate chloroplast envolope and thylakoid membranes. Phosphatidylglycerol is the only phospholipid found in chloroplast thylakoids, and is critical for the structural and functional integrity of the thylakoid membranes. Phospholipids are mostly synthesized in the endoplasmic reticulum membrane. Once synthesized, they are transported to other phospholipid containing membranes. However, genetic and biochemical evidence has demonstrated that phosphatidylglycerol can be synthesized in the plastids[PMID 16774646]. In addition, mitochondria also contain enzymes for phospholipid synthesis, thus we cannot rule out the possibility that phospholipids can be synthesized there.

Steps:
[CDP-diacylglycerol biosynthesis I]
1. glycerone phosphate + NAD(P)H + H+ => sn-glycerol 3-phosphate + NAD(P)+ (EC 1.1.1.94; GLYC3PDEHYDROGBIOSYN-RXN)
   no enzyme is linked to this step in the database
2. an acyl-CoA + sn-glycerol 3-phosphate => a 2-lysophosphatidate + coenzyme A (EC 2.3.1.15; RXN-1381)
   enzyme: acyl-CoA:sn-glycerol-3-phosphate 1-O-acyltransferase, encoded by LUS10040277.G, LUS10004711.G, LUS10000072.G, LUS10031396.G, LUS10017794.G, LUS10020767.G, LUS10014443.G, LUS10000675.G, LUS10007344.G, LUS10018832.G, LUS10002421.G, LUS10004833.G, LUS10004835.G, LUS10000071.G, LUS10029839.G, LUS10023947.G, LUS10001449.G, LUS10002500.G, LUS10002501.G, LUS10010741.G, LUS10011062.G, LUS10036684.G, LUS10010934.G
3. an acyl-CoA + a 2-lysophosphatidate => a phosphatidate + coenzyme A (EC 2.3.1.51; RXN-1623)
   enzyme: acyl-CoA:1-acyl-sn-glycerol-3-phosphate 2-O-acyltransferase, encoded by LUS10040492.G, LUS10024310.G, LUS10042356.G, LUS10022158.G, LUS10026312.G, LUS10018803.G, LUS10002556.G, LUS10032727.G, LUS10027375.G, LUS10036259.G, LUS10011298.G, LUS10033927.G
4. CTP + a phosphatidate + H+ => a CDP-diacylglycerol + diphosphate (EC 2.7.7.41; CDPDIGLYSYN-RXN)
   enzyme: CTP:phosphatidate cytidyltransferase, encoded by LUS10024227.G, LUS10009281.G, LUS10018934.G, LUS10023597.G, LUS10023590.G, LUS10015882.G, LUS10028636.G
[phosphatidylglycerol biosynthesis II (non-plastidic)]
5. a CDP-diacylglycerol + sn-glycerol 3-phosphate => CMP + a phosphatidylglycerophosphate + H+ (EC 2.7.8.5; PHOSPHAGLYPSYN-RXN)
   enzyme: phosphatidylglycerophosphate synthase, encoded by LUS10040348.G, LUS10030301.G, LUS10001977.G, LUS10023471.G
6. a phosphatidylglycerophosphate + H2O => a phosphatidylglycerol + phosphate (EC 3.1.3.27; PGPPHOSPHA-RXN)
   enzyme: phosphatidylglycerophosphatase, encoded by LUS10020774.G, LUS10007350.G
[CDP-diacylglycerol biosynthesis II]
7. an acyl-[acyl-carrier protein] + sn-glycerol 3-phosphate => a 2-lysophosphatidate + a soluble [acyl-carrier protein] (EC 2.3.1.15; RXN-10462)
   enzyme: acyl-acp:sn-glycerol-3-phosphate 1-O-acyltransferase, encoded by LUS10040277.G, LUS10004711.G, LUS10000072.G, LUS10031396.G, LUS10017794.G, LUS10020767.G, LUS10014443.G, LUS10000675.G, LUS10007344.G, LUS10018832.G, LUS10002421.G, LUS10004833.G, LUS10004835.G, LUS10000071.G, LUS10029839.G, LUS10023947.G, LUS10001449.G, LUS10002500.G, LUS10002501.G, LUS10010741.G, LUS10011062.G, LUS10036684.G, LUS10010934.G
   follows step 1
8. a 2-lysophosphatidate + an acyl-[acyl-carrier protein] => a phosphatidate + a soluble [acyl-carrier protein] (EC 2.3.1.51; 1-ACYLGLYCEROL-3-P-ACYLTRANSFER-RXN)
   no enzyme is linked to this step in the database
[phosphatidylethanolamine biosynthesis II]
9. H+ + L-serine => ethanolamine + CO2 (EC 4.1.1; RXN-5641)
   no enzyme is linked to this step in the database
10. ethanolamine + ATP => H+ + O-phosphoethanolamine + ADP (EC 2.7.1.82; ETHANOLAMINE-KINASE-RXN)
   enzyme: ethanolamine kinase, encoded by LUS10005386.G, LUS10024127.G, LUS10008675.G, LUS10019424.G, LUS10028696.G, LUS10028728.G, LUS10026145.G
11. H+ + O-phosphoethanolamine + CTP => CDP-ethanolamine + diphosphate (EC 2.7.7.14; 2.7.7.14-RXN)
   enzyme: ethanolamine-phosphate cytidylyltransferase, encoded by LUS10017147.G, LUS10022942.G, LUS10021592.G, LUS10027604.G
12. a 1,2-diacyl-sn-glycerol + CDP-ethanolamine => a phosphatidylethanolamine + CMP + H+ (EC 2.7.8.1; ETHANOLAMINEPHOSPHOTRANSFERASE-RXN)
   enzyme: 1,2-diacyl-sn-glycerol ethanolaminephosphotransferase, encoded by LUS10034410.G, LUS10019149.G
[phosphatidylserine and phosphatidylethanolamine biosynthesis I]
13. a CDP-diacylglycerol + L-serine => CMP + a phosphatidylserine + H+ (EC 2.7.8.8; PHOSPHASERSYN-RXN)
   enzyme: phosphatidylserine synthase, encoded by LUS10034618.G, LUS10000366.G
14. a phosphatidylserine + H+ => a phosphatidylethanolamine + CO2 (EC 4.1.1.65; PHOSPHASERDECARB-RXN)
   enzyme: phosphatidylserine decarboxylase, encoded by LUS10009324.G, LUS10007807.G, LUS10035633.G, LUS10010761.G, LUS10015838.G, LUS10015839.G
[phosphatidylcholine biosynthesis I]
15. choline + ATP => H+ + phosphocholine + ADP (EC 2.7.1.32; CHOLINE-KINASE-RXN)
   enzyme: choline kinase, encoded by LUS10005386.G, LUS10024127.G, LUS10008675.G, LUS10028696.G
16. H+ + phosphocholine + CTP => CDP-choline + diphosphate (EC 2.7.7.15; 2.7.7.15-RXN)
   enzyme: CTP:phosphocholine cytidylyltransferase, encoded by LUS10010471.G, LUS10038368.G, LUS10027337.G, LUS10003808.G, LUS10000195.G, LUS10036229.G, LUS10039039.G
17. a 1,2-diacyl-sn-glycerol + CDP-choline => a phosphatidylcholine + CMP + H+ (EC 2.7.8.2; RXN-5781)
   enzyme: diacylglycerol cholinephosphotransferase, encoded by LUS10034410.G, LUS10025747.G, LUS10035915.G, LUS10019149.G, LUS10002042.G
[phosphatidylcholine biosynthesis II]
18. S-adenosyl-L-methionine + O-phosphoethanolamine => H+ + S-adenosyl-L-homocysteine + N-methylethanolamine phosphate (EC 2.1.1.103; 2.1.1.103-RXN)
   enzyme: phosphoethanolamine N-methyltransferase, encoded by LUS10042006.G, LUS10022291.G, LUS10011815.G, LUS10027266.G, LUS10018010.G, LUS10003656.G, LUS10038973.G, LUS10009056.G, LUS10031348.G
19. S-adenosyl-L-methionine + N-methylethanolamine phosphate => H+ + N-dimethylethanolamine phosphate + S-adenosyl-L-homocysteine (EC 2.1.1.103; RXN-5642)
   no enzyme is linked to this step in the database
20. S-adenosyl-L-methionine + N-dimethylethanolamine phosphate => H+ + phosphocholine + S-adenosyl-L-homocysteine (EC 2.1.1.103; RXN-5643)
   no enzyme is linked to this step in the database
[phosphatidylcholine biosynthesis III]
21. H+ + N-methylethanolamine phosphate + CTP => CDP-N-methylethanolamine + diphosphate (EC 2.7.7.57; 2.7.7.57-RXN)
   no enzyme is linked to this step in the database
   follows step 18
22. CDP-N-methylethanolamine + a 1,2-diacyl-sn-glycerol => a phosphatidyl-N-methylethanolamine + CMP + H+ (EC 2.7.8; RXN4FS-1)
   no enzyme is linked to this step in the database
23. S-adenosyl-L-methionine + a phosphatidyl-N-methylethanolamine => a phosphatidyl-N-dimethylethanolamine + H+ + S-adenosyl-L-homocysteine (EC 2.1.1.71; 2.1.1.71-RXN)
   enzyme: phosphatidyl-N-methylethanolamine N-methyltransferase, encoded by LUS10036766.G, LUS10026087.G
24. S-adenosyl-L-methionine + a phosphatidyl-N-dimethylethanolamine => a phosphatidylcholine + S-adenosyl-L-homocysteine + H+ (EC 2.1.1.71; RXN4FS-2)
   no enzyme is linked to this step in the database
[phosphatidylcholine biosynthesis IV]
25. H+ + N-dimethylethanolamine phosphate + CTP => CDP-N-dimethylethanolamine + diphosphate (EC 2.7.7; RXN4FS-3)
   no enzyme is linked to this step in the database
   follows step 19
26. CDP-N-dimethylethanolamine + a 1,2-diacyl-sn-glycerol => a phosphatidyl-N-dimethylethanolamine + CMP + H+ (EC 2.7.8; RXN4FS-4)
   no enzyme is linked to this step in the database
27. a phosphatidylethanolamine + L-serine <=> a phosphatidylserine + ethanolamine (EC 2.7.8.29; RXN-1382)
   no enzyme is linked to this step in the database
28. a CDP-diacylglycerol + myo-inositol => a 1-phosphatidyl-1D-myo-inositol + CMP + H+ (EC 2.7.8.11; 2.7.8.11-RXN)
   enzyme: phosphatidylinositol synthase, encoded by LUS10014117.G, LUS10019791.G

Genes (92): LUS10040277.G, LUS10004711.G, LUS10000072.G, LUS10031396.G, LUS10017794.G, LUS10020767.G, LUS10014443.G, LUS10000675.G, LUS10007344.G, LUS10018832.G, LUS10002421.G, LUS10004833.G, LUS10004835.G, LUS10000071.G, LUS10029839.G, LUS10023947.G, LUS10001449.G, LUS10002500.G, LUS10002501.G, LUS10010741.G, LUS10011062.G, LUS10036684.G, LUS10010934.G, LUS10040492.G, LUS10024310.G, LUS10042356.G, LUS10022158.G, LUS10026312.G, LUS10018803.G, LUS10002556.G, LUS10032727.G, LUS10027375.G, LUS10036259.G, LUS10011298.G, LUS10033927.G, LUS10024227.G, LUS10009281.G, LUS10018934.G, LUS10023597.G, LUS10023590.G, LUS10015882.G, LUS10028636.G, LUS10040348.G, LUS10030301.G, LUS10001977.G, LUS10023471.G, LUS10020774.G, LUS10007350.G, LUS10005386.G, LUS10024127.G, LUS10008675.G, LUS10019424.G, LUS10028696.G, LUS10028728.G, LUS10026145.G, LUS10017147.G, LUS10022942.G, LUS10021592.G, LUS10027604.G, LUS10034410.G, LUS10019149.G, LUS10034618.G, LUS10000366.G, LUS10009324.G, LUS10007807.G, LUS10035633.G, LUS10010761.G, LUS10015838.G, LUS10015839.G, LUS10010471.G, LUS10038368.G, LUS10027337.G, LUS10003808.G, LUS10000195.G, LUS10036229.G, LUS10039039.G, LUS10025747.G, LUS10035915.G, LUS10002042.G, LUS10042006.G, LUS10022291.G, LUS10011815.G, LUS10027266.G, LUS10018010.G, LUS10003656.G, LUS10038973.G, LUS10009056.G, LUS10031348.G, LUS10036766.G, LUS10026087.G, LUS10014117.G, LUS10019791.G
